MapMan bin: Protein biosynthesis > ribosome biogenesis > small ribosomal subunit (SSU) > SSU proteome > component RPS16
Species: Panicum hallii
Database: MapMan bin assignment (PLAZA 5.0)
Identifier: 17.1.3.1.18
Parent bin: Protein biosynthesis > ribosome biogenesis > small ribosomal subunit (SSU) > SSU proteome

Genes assigned to this bin (2):
- Pahal.3G013400
- Pahal.8G014500
